# Bacterial secretion system - Xanthomonas arboricola
KEGG pathway xar03070
Organism: Xanthomonas arboricola (Prokaryotes > Bacteria > other Gammaproteobacteria > Xanthomonas)
Genes are placed on KEGG's reference pathway by orthology. The organism may not use every step.
Class: Environmental Information Processing > Membrane transport

[Genes]
XB05_11960: membrane protein [K12340]
XB05_12505: general secretion pathway protein GspD [K02453]
XB05_20305: type II secretion system protein D [K02453]
XB05_20310: type II secretion system protein C [K02452]
XB05_12550: general secretion pathway protein GspF [K02455]
XB05_20295: general secretion pathway protein GspF [K02455]
XB05_12545: general secretion pathway protein GspG [K02456]
XB05_20290: general secretion pathway protein GspG [K02456]
XB05_12540: general secretion pathway protein GspH [K02457]
XB05_20285: general secretion pathway protein GspH [K02457]
XB05_12535: general secretion pathway protein GspI [K02458]
XB05_20280: general secretion pathway protein GspI [K02458]
XB05_12530: general secretion pathway protein GspJ [K02459]
XB05_20275: type II secretion system protein J [K02459]
XB05_12525: general secretion pathway protein GspK [K02460]
XB05_20270: type II secretion system protein K [K02460]
XB05_12520: general secretion pathway protein GspL [K02461]
XB05_20265: type II secretion system protein L [K02461]
XB05_12515: general secretion pathway protein GspM [K02462]
XB05_20260: type II secretion system protein M [K02462]
XB05_15950: type II secretion system protein E [K02454; EC 7.4.2.8]
XB05_12555: general secretion pathway protein GspE [K02454; EC 7.4.2.8]
XB05_20300: general secretion pathway protein GspE [K02454; EC 7.4.2.8]
secD (XB05_07460): preprotein translocase subunit SecD [K03072]
XB05_07455: preprotein translocase subunit SecF [K03074]
XB05_21635: preprotein translocase subunit SecE [K03073]
XB05_08215: preprotein translocase subunit SecG [K03075]
secY (XB05_21800): preprotein translocase subunit SecY [K03076]
XB05_07465: preprotein translocase subunit YajC [K03210]
XB05_16710: insertase [K03217]
secA (XB05_20885): preprotein translocase subunit SecA [K03070; EC 7.4.2.8]
XB05_07650: cell division protein FtsY [K03110]
XB05_17790: preprotein translocase subunit SecB [K03071]
XB05_01240: signal recognition particle [K03106; EC 3.6.5.4]
tatA (XB05_15975): preprotein translocase subunit SecA [K03116]
XB05_15970: preprotein translocase [K03117]
XB05_15965: preprotein translocase subunit TatC [K03118]
XB05_07960: hypothetical protein [K03194]
XB05_07955: hypothetical protein [K03197]
XB05_07950: hypothetical protein [K03198]
XB05_07975: Type IV secretory pathway, VirB9 component [K03204]
XB05_07920: hypothetical protein [K03201]
XB05_07935: hypothetical protein [K03201]
XB05_07980: conjugative transfer protein [K03203]
XB05_07970: hypothetical protein [K03195]
XB05_07945: hypothetical protein [K03199; EC 7.4.2.8]
XB05_07965: type IV secretion system energizing component VirB11 [K03196; EC 7.4.2.8]
XB05_05020: conjugal transfer protein TraG [K03205; EC 7.4.2.8]
XB05_07990: hypothetical protein [K03205; EC 7.4.2.8]
XB05_06320: conjugal transfer protein TraG [K03205; EC 7.4.2.8]
XB05_02560: type VI secretion protein [K03205; EC 7.4.2.8]
